Carbohydrate metabolism > starch metabolism > biosynthesis > starch synthase activities > starch synthase (SSIII)
Oryza brachyantha, MapMan bin assignment (PLAZA 5.0)

Identifier: 3.2.2.4.3
Parent bin: Carbohydrate metabolism > starch metabolism > biosynthesis > starch synthase activities

Genes assigned to this bin (2):
- LOC102711693 (starch synthase 3, chloroplastic/amyloplastic-like)
- OB08G15430
